EMBL GEMs Streptococcus orisratti DSM 15617: Aromatic Compounds Degradation, B Ketoadipate pathway
Organism: Streptococcus orisratti DSM 15617
5 reactions and 3 genes.
The model file names no subsystems; reactions are grouped by the subsystem or pathway that their identifiers have in BiGG, VMH, KEGG or MetaCyc, so a group may be only a fragment of its pathway.

- H+ + NADH + O2 + Vanillate => Formaldehyde + H2O + NAD+ + 3,4-Dihydroxybenzoate in the cytosol. Vanillateoxygen oxidoreductase  demethylating (EC 1.14.13.82), no gene assigned.
- O2 + 3,4-Dihydroxybenzoate => 2 H+ + Cis,cis-Butadiene-1,2,4-tricarboxylate in the cytosol. Protocatechuate 3 4 dioxygenase (EC 1.13.11.3), no gene assigned.
- H+ + Cis,cis-Butadiene-1,2,4-tricarboxylate => 4-Carboxymuconolactone in the cytosol. MUCCY kt (EC 5.5.1.2), no gene assigned.
- H+ + 4-Carboxymuconolactone => CO2 + 5-Oxo-4,5-dihydrofuran-2-acetate in the cytosol. 4CMLCL kt (EC 4.1.1.44), encoded by A3I7_RS0105325 [WP_018375748_1].
- H2O + 5-Oxo-4,5-dihydrofuran-2-acetate => H+ + 3-Oxoadipate in the cytosol. 3-oxoadipate enol-lactone hydrolase (EC 3.1.1.24), encoded by WP_018375590.1 or WP_018376689.1.

Genes: A3I7_RS0105325, WP_018375590.1, WP_018376689.1